Glycerol degradation via glycerol kinase pathway in Allorhodopirellula heiligendammensis

Class: Polyol metabolism. Proteins placed by automatic annotation (unreviewed entries).

Sub-pathway: sn-glycerol 3-phosphate from glycerol
Step 1 of 1: glycerol kinase (EC 2.7.1.30). Genes: glpK (Poly21_03440, A0A5C6C5X9)
  glycerol + ATP = sn-glycerol 3-phosphate + ADP + H(+) [RHEA:21644]
